# Fatty acid biosynthesis - Citrus sinensis (Valencia orange)
KEGG pathway cit00061
Organism: Citrus sinensis (Valencia orange) (Eukaryotes > Plants > Eudicots > Rue family)
The steps and any description are KEGG's general ones. This genome's genes are matched to them by orthology.
Class: Metabolism > Lipid metabolism

[Fatty acid biosynthesis, elongation (module M00083, complete in this genome)]
Step 1: Acetyl-[acyl-carrier protein] + Malonyl-[acyl-carrier protein] => Acetoacetyl-[acp]. Acetyl-[acyl-carrier protein] + Malonyl-[acyl-carrier protein] <=> Acetoacetyl-[acp] + CO2 + Acyl-carrier protein (R04355, EC 2.3.1.179). Catalysed by 3-oxoacyl-[acyl-carrier-protein] synthase II: 102612001, 102612906, 102613499, 102621824, 102626302, 102627645, 102630499.
Step 2: Acetoacetyl-[acp] <=> (3R)-3-Hydroxybutanoyl-[acyl-carrier protein]. (3R)-3-Hydroxybutanoyl-[acyl-carrier protein] + NADP+ <=> Acetoacetyl-[acp] + NADPH + H+ (R04533, EC 1.1.1.100). Catalysed by 3-oxoacyl-[acyl-carrier protein] reductase: 102615814, 102616110, 102617700.
Step 3: (3R)-3-Hydroxybutanoyl-[acyl-carrier protein] <=> But-2-enoyl-[acyl-carrier protein]. (3R)-3-Hydroxybutanoyl-[acyl-carrier protein] <=> But-2-enoyl-[acyl-carrier protein] + H2O (R04428, EC 4.2.1.59). Catalysed by 3-hydroxyacyl-[acyl-carrier-protein] dehydratase: 102623523.
Step 4: But-2-enoyl-[acyl-carrier protein] <=> Butyryl-[acp]. Butyryl-[acp] + NAD+ <=> But-2-enoyl-[acyl-carrier protein] + NADH + H+ (R04429, EC 1.3.1.9). Catalysed by enoyl-[acyl-carrier protein] reductase I: 102609936. Alternatively: Butyryl-[acp] + NADP+ <=> But-2-enoyl-[acyl-carrier protein] + NADPH + H+ (R04430, EC 1.3.1.10, 1.3.1.-). Catalysed by enoyl-[acyl-carrier protein] reductase I: 102609936; mitochondrial enoyl-[acyl-carrier protein] reductase / trans-2-enoyl-CoA reductase: 102609695.
Step 5: Butyryl-[acp] + Malonyl-[acyl-carrier protein] => 3-Oxohexanoyl-[acp]. Butyryl-[acp] + Malonyl-[acyl-carrier protein] <=> 3-Oxohexanoyl-[acp] + CO2 + Acyl-carrier protein (R04952, EC 2.3.1.179). Catalysed by 3-oxoacyl-[acyl-carrier-protein] synthase II: 102612001, 102612906, 102613499, 102621824, 102626302, 102627645, 102630499.
Step 6: 3-Oxohexanoyl-[acp] <=> (3R)-3-Hydroxyhexanoyl-[acyl-carrier protein]. (3R)-3-Hydroxyhexanoyl-[acyl-carrier protein] + NADP+ <=> 3-Oxohexanoyl-[acp] + NADPH + H+ (R04953, EC 1.1.1.100). Catalysed by 3-oxoacyl-[acyl-carrier protein] reductase: 102615814, 102616110, 102617700.
Step 7: (3R)-3-Hydroxyhexanoyl-[acyl-carrier protein] <=> trans-Hex-2-enoyl-[acp]. (3R)-3-Hydroxyhexanoyl-[acyl-carrier protein] <=> trans-Hex-2-enoyl-[acp] + H2O (R04954, EC 4.2.1.59). Catalysed by 3-hydroxyacyl-[acyl-carrier-protein] dehydratase: 102623523.
Step 8: trans-Hex-2-enoyl-[acp] <=> Hexanoyl-[acp]. Hexanoyl-[acp] + NAD+ <=> trans-Hex-2-enoyl-[acp] + NADH + H+ (R04955, EC 1.3.1.9). Catalysed by enoyl-[acyl-carrier protein] reductase I: 102609936. Alternatively: Hexanoyl-[acp] + NADP+ <=> trans-Hex-2-enoyl-[acp] + NADPH + H+ (R04956, EC 1.3.1.10, 1.3.1.-). Catalysed by enoyl-[acyl-carrier protein] reductase I: 102609936; mitochondrial enoyl-[acyl-carrier protein] reductase / trans-2-enoyl-CoA reductase: 102609695.
Step 9: Hexanoyl-[acp] + Malonyl-[acyl-carrier protein] => 3-Oxooctanoyl-[acp]. Hexanoyl-[acp] + Malonyl-[acyl-carrier protein] <=> 3-Oxooctanoyl-[acp] + CO2 + Acyl-carrier protein (R04957, EC 2.3.1.179). Catalysed by 3-oxoacyl-[acyl-carrier-protein] synthase II: 102612001, 102612906, 102613499, 102621824, 102626302, 102627645, 102630499.
Step 10: 3-Oxooctanoyl-[acp] <=> (3R)-3-Hydroxyoctanoyl-[acyl-carrier protein]. (3R)-3-Hydroxyoctanoyl-[acyl-carrier protein] + NADP+ <=> 3-Oxooctanoyl-[acp] + NADPH + H+ (R04536, EC 1.1.1.100). Catalysed by 3-oxoacyl-[acyl-carrier protein] reductase: 102615814, 102616110, 102617700.
Step 11: (3R)-3-Hydroxyoctanoyl-[acyl-carrier protein] <=> trans-Oct-2-enoyl-[acp]. (3R)-3-Hydroxyoctanoyl-[acyl-carrier protein] <=> trans-Oct-2-enoyl-[acp] + H2O (R04537, EC 4.2.1.59). Catalysed by 3-hydroxyacyl-[acyl-carrier-protein] dehydratase: 102623523.
Step 12: trans-Oct-2-enoyl-[acp] <=> Octanoyl-[acp]. Octanoyl-[acp] + NAD+ <=> trans-Oct-2-enoyl-[acp] + NADH + H+ (R04958, EC 1.3.1.9). Catalysed by enoyl-[acyl-carrier protein] reductase I: 102609936. Alternatively: Octanoyl-[acp] + NADP+ <=> trans-Oct-2-enoyl-[acp] + NADPH + H+ (R04959, EC 1.3.1.10, 1.3.1.-). Catalysed by enoyl-[acyl-carrier protein] reductase I: 102609936; mitochondrial enoyl-[acyl-carrier protein] reductase / trans-2-enoyl-CoA reductase: 102609695.
Step 13: Octanoyl-[acp] + Malonyl-[acyl-carrier protein] => 3-Oxodecanoyl-[acp]. Octanoyl-[acp] + Malonyl-[acyl-carrier protein] <=> 3-Oxodecanoyl-[acp] + CO2 + Acyl-carrier protein (R04960, EC 2.3.1.179). Catalysed by 3-oxoacyl-[acyl-carrier-protein] synthase II: 102612001, 102612906, 102613499, 102621824, 102626302, 102627645, 102630499.
Step 14: 3-Oxodecanoyl-[acp] <=> (3R)-3-Hydroxydecanoyl-[acyl-carrier protein]. (3R)-3-Hydroxydecanoyl-[acyl-carrier protein] + NADP+ <=> 3-Oxodecanoyl-[acp] + NADPH (R04534, EC 1.1.1.100). Catalysed by 3-oxoacyl-[acyl-carrier protein] reductase: 102615814, 102616110, 102617700.
Step 15: (3R)-3-Hydroxydecanoyl-[acyl-carrier protein] <=> trans-Dec-2-enoyl-[acp]. (3R)-3-Hydroxydecanoyl-[acyl-carrier protein] <=> trans-Dec-2-enoyl-[acp] + H2O (R04535, EC 4.2.1.59). Catalysed by 3-hydroxyacyl-[acyl-carrier-protein] dehydratase: 102623523.
Step 16: trans-Dec-2-enoyl-[acp] <=> Decanoyl-[acp]. Decanoyl-[acp] + NAD+ <=> trans-Dec-2-enoyl-[acp] + NADH + H+ (R04961, EC 1.3.1.9). Catalysed by enoyl-[acyl-carrier protein] reductase I: 102609936. Alternatively: Decanoyl-[acp] + NADP+ <=> trans-Dec-2-enoyl-[acp] + NADPH + H+ (R04962, EC 1.3.1.10, 1.3.1.-). Catalysed by enoyl-[acyl-carrier protein] reductase I: 102609936; mitochondrial enoyl-[acyl-carrier protein] reductase / trans-2-enoyl-CoA reductase: 102609695.
Step 17: Decanoyl-[acp] + Malonyl-[acyl-carrier protein] => 3-Oxododecanoyl-[acp]. Decanoyl-[acp] + Malonyl-[acyl-carrier protein] <=> 3-Oxododecanoyl-[acp] + CO2 + Acyl-carrier protein (R04963, EC 2.3.1.179). Catalysed by 3-oxoacyl-[acyl-carrier-protein] synthase II: 102612001, 102612906, 102613499, 102621824, 102626302, 102627645, 102630499.
Step 18: 3-Oxododecanoyl-[acp] <=> (3R)-3-Hydroxydodecanoyl-[acyl-carrier protein]. (3R)-3-Hydroxydodecanoyl-[acyl-carrier protein] + NADP+ <=> 3-Oxododecanoyl-[acp] + NADPH + H+ (R04964, EC 1.1.1.100). Catalysed by 3-oxoacyl-[acyl-carrier protein] reductase: 102615814, 102616110, 102617700.
Step 19: (3R)-3-Hydroxydodecanoyl-[acyl-carrier protein] <=> trans-Dodec-2-enoyl-[acp]. (3R)-3-Hydroxydodecanoyl-[acyl-carrier protein] <=> trans-Dodec-2-enoyl-[acp] + H2O (R04965, EC 4.2.1.59). Catalysed by 3-hydroxyacyl-[acyl-carrier-protein] dehydratase: 102623523.
Step 20: trans-Dodec-2-enoyl-[acp] <=> Dodecanoyl-[acyl-carrier protein]. Dodecanoyl-[acyl-carrier protein] + NAD+ <=> trans-Dodec-2-enoyl-[acp] + NADH + H+ (R04724, EC 1.3.1.9). Catalysed by enoyl-[acyl-carrier protein] reductase I: 102609936. Alternatively: Dodecanoyl-[acyl-carrier protein] + NADP+ <=> trans-Dodec-2-enoyl-[acp] + NADPH + H+ (R04725, EC 1.3.1.10, 1.3.1.-). Catalysed by enoyl-[acyl-carrier protein] reductase I: 102609936; mitochondrial enoyl-[acyl-carrier protein] reductase / trans-2-enoyl-CoA reductase: 102609695.
Step 21: Dodecanoyl-[acyl-carrier protein] + Malonyl-[acyl-carrier protein] => 3-Oxotetradecanoyl-[acp]. Dodecanoyl-[acyl-carrier protein] + Malonyl-[acyl-carrier protein] <=> 3-Oxotetradecanoyl-[acp] + CO2 + Acyl-carrier protein (R04726, EC 2.3.1.179). Catalysed by 3-oxoacyl-[acyl-carrier-protein] synthase II: 102612001, 102612906, 102613499, 102621824, 102626302, 102627645, 102630499.
Step 22: 3-Oxotetradecanoyl-[acp] <=> (3R)-3-Hydroxytetradecanoyl-[acyl-carrier protein]. (3R)-3-Hydroxytetradecanoyl-[acyl-carrier protein] + NADP+ <=> 3-Oxotetradecanoyl-[acp] + NADPH + H+ (R04566, EC 1.1.1.100). Catalysed by 3-oxoacyl-[acyl-carrier protein] reductase: 102615814, 102616110, 102617700.
Step 23: (3R)-3-Hydroxytetradecanoyl-[acyl-carrier protein] <=> trans-Tetradec-2-enoyl-[acp]. (3R)-3-Hydroxytetradecanoyl-[acyl-carrier protein] <=> trans-Tetradec-2-enoyl-[acp] + H2O (R04568, EC 4.2.1.59). Catalysed by 3-hydroxyacyl-[acyl-carrier-protein] dehydratase: 102623523.
Step 24: trans-Tetradec-2-enoyl-[acp] <=> Tetradecanoyl-[acp]. Tetradecanoyl-[acp] + NAD+ <=> trans-Tetradec-2-enoyl-[acp] + NADH + H+ (R04966, EC 1.3.1.9). Catalysed by enoyl-[acyl-carrier protein] reductase I: 102609936. Alternatively: Tetradecanoyl-[acp] + NADP+ <=> trans-Tetradec-2-enoyl-[acp] + NADPH + H+ (R04967, EC 1.3.1.10, 1.3.1.-). Catalysed by enoyl-[acyl-carrier protein] reductase I: 102609936; mitochondrial enoyl-[acyl-carrier protein] reductase / trans-2-enoyl-CoA reductase: 102609695.
Step 25: Tetradecanoyl-[acp] + Malonyl-[acyl-carrier protein] => 3-Oxohexadecanoyl-[acp]. Tetradecanoyl-[acp] + Malonyl-[acyl-carrier protein] <=> 3-Oxohexadecanoyl-[acp] + CO2 + Acyl-carrier protein (R04968, EC 2.3.1.179). Catalysed by 3-oxoacyl-[acyl-carrier-protein] synthase II: 102612001, 102612906, 102613499, 102621824, 102626302, 102627645, 102630499.
Step 26: 3-Oxohexadecanoyl-[acp] <=> (3R)-3-Hydroxypalmitoyl-[acyl-carrier protein]. (3R)-3-Hydroxypalmitoyl-[acyl-carrier protein] + NADP+ <=> 3-Oxohexadecanoyl-[acp] + NADPH + H+ (R04543, EC 1.1.1.100). Catalysed by 3-oxoacyl-[acyl-carrier protein] reductase: 102615814, 102616110, 102617700.
Step 27: (3R)-3-Hydroxypalmitoyl-[acyl-carrier protein] <=> trans-Hexadec-2-enoyl-[acp]. (3R)-3-Hydroxypalmitoyl-[acyl-carrier protein] <=> trans-Hexadec-2-enoyl-[acp] + H2O (R04544, EC 4.2.1.59). Catalysed by 3-hydroxyacyl-[acyl-carrier-protein] dehydratase: 102623523.
Step 28: trans-Hexadec-2-enoyl-[acp] <=> Hexadecanoyl-[acp]. Hexadecanoyl-[acp] + NAD+ <=> trans-Hexadec-2-enoyl-[acp] + NADH + H+ (R04969, EC 1.3.1.9). Catalysed by enoyl-[acyl-carrier protein] reductase I: 102609936. Alternatively: Hexadecanoyl-[acp] + NADP+ <=> trans-Hexadec-2-enoyl-[acp] + NADPH + H+ (R04970, EC 1.3.1.10, 1.3.1.-). Catalysed by enoyl-[acyl-carrier protein] reductase I: 102609936; mitochondrial enoyl-[acyl-carrier protein] reductase / trans-2-enoyl-CoA reductase: 102609695.

[Fatty acid biosynthesis, initiation (module M00082, complete in this genome)]
Step 1: Acetyl-CoA <=> Malonyl-CoA. ATP + Acetyl-CoA + HCO3- <=> ADP + Orthophosphate + Malonyl-CoA (R00742, EC 6.4.1.2). Catalysed by acetyl-CoA carboxylase, biotin carboxylase subunit: 102621103; acetyl-CoA carboxylase carboxyl transferase subunit alpha: 102608822; acetyl-CoA carboxylase carboxyl transferase subunit beta: accD (4271214); acetyl-CoA carboxylase biotin carboxyl carrier protein: 102627568, 102628343; acetyl-CoA carboxylase / biotin carboxylase 1: 102618682.
Step 2: Malonyl-CoA => Malonyl-[acyl-carrier protein]. Malonyl-CoA + Acyl-carrier protein <=> CoA + Malonyl-[acyl-carrier protein] (R01626, EC 2.3.1.39). Catalysed by [acyl-carrier-protein] S-malonyltransferase: 102615550.
Step 3: From the substrate of step 1: Acetyl-CoA => Acetyl-[acyl-carrier protein]. Reaction R01624. No gene is listed for this step.
Step 4: Acetyl-[acyl-carrier protein] + Malonyl-[acyl-carrier protein] => Acetoacetyl-[acp]. Reaction R04355 (102612001, 102612906, 102613499, 102621824, 102626302, 102627645, 102630499), as in step 1 of module M00083.
- Alternative to steps 3-4: Acetyl-CoA + Malonyl-[acyl-carrier protein] => Acetoacetyl-[acp]. Acetyl-CoA + Malonyl-[acyl-carrier protein] <=> Acetoacetyl-[acp] + CoA + CO2 (R10707, EC 2.3.1.180). Catalysed by 3-oxoacyl-[acyl-carrier-protein] synthase III: 102620561.

[Further reactions]
- Hexadecanoic acid => Palmitoyl-CoA. ATP + Hexadecanoic acid + CoA <=> AMP + Palmitoyl-CoA + Diphosphate (R01280, EC 6.2.1.3). Catalysed by long-chain-fatty-acid---CoA ligase: 102610650, 102611380, 102613044, 102614637, 102614799, 102619080, 102619759, 102628813.
- Acyl-[acyl-carrier protein] + Malonyl-[acyl-carrier protein] => 3-Oxoacyl-[acyl-carrier protein]. Acyl-[acyl-carrier protein] + Malonyl-[acyl-carrier protein] <=> 3-Oxoacyl-[acyl-carrier protein] + CO2 + Acyl-carrier protein (R02768, EC 2.3.1.179). Catalysed by 3-oxoacyl-[acyl-carrier-protein] synthase II: 102612001, 102612906, 102613499, 102621824, 102626302, 102627645, 102630499.
- 3-Oxoacyl-[acyl-carrier protein] <=> (3R)-3-Hydroxyacyl-[acyl-carrier protein]. (3R)-3-Hydroxyacyl-[acyl-carrier protein] + NADP+ <=> 3-Oxoacyl-[acyl-carrier protein] + NADPH + H+ (R02767, EC 1.1.1.100). Catalysed by 3-oxoacyl-[acyl-carrier protein] reductase: 102615814, 102616110, 102617700.
- (3R)-3-Hydroxyacyl-[acyl-carrier protein] <=> trans-2,3-Dehydroacyl-[acyl-carrier protein]. (3R)-3-Hydroxyacyl-[acyl-carrier protein] <=> trans-2,3-Dehydroacyl-[acyl-carrier protein] + H2O (R10208, EC 4.2.1.59). Catalysed by 3-hydroxyacyl-[acyl-carrier-protein] dehydratase: 102623523.
- trans-2,3-Dehydroacyl-[acyl-carrier protein] <=> Acyl-[acyl-carrier protein]. Acyl-[acyl-carrier protein] + NAD+ <=> trans-2,3-Dehydroacyl-[acyl-carrier protein] + NADH + H+ (R01403, EC 1.3.1.9). Catalysed by enoyl-[acyl-carrier protein] reductase I: 102609936.
- trans-2,3-Dehydroacyl-[acyl-carrier protein] <=> Acyl-[acyl-carrier protein]. Acyl-[acyl-carrier protein] + NADP+ <=> trans-2,3-Dehydroacyl-[acyl-carrier protein] + NADPH + H+ (R01404, EC 1.3.1.10, 1.3.1.-). Catalysed by enoyl-[acyl-carrier protein] reductase I: 102609936; mitochondrial enoyl-[acyl-carrier protein] reductase / trans-2-enoyl-CoA reductase: 102609695.
- Hexadecanoyl-[acp] + Malonyl-[acyl-carrier protein] => 3-Oxostearoyl-[acp]. Hexadecanoyl-[acp] + Malonyl-[acyl-carrier protein] <=> 3-Oxostearoyl-[acp] + Acyl-carrier protein + CO2 (R07762, EC 2.3.1.179). Catalysed by 3-oxoacyl-[acyl-carrier-protein] synthase II: 102612001, 102612906, 102613499, 102621824, 102626302, 102627645, 102630499.
- 3-Oxostearoyl-[acp] <=> (3R)-3-Hydroxyoctadecanoyl-[acyl-carrier protein]. 3-Oxostearoyl-[acp] + NADPH + H+ <=> (3R)-3-Hydroxyoctadecanoyl-[acyl-carrier protein] + NADP+ (R07763, EC 1.1.1.100). Catalysed by 3-oxoacyl-[acyl-carrier protein] reductase: 102615814, 102616110, 102617700.
- (3R)-3-Hydroxyoctadecanoyl-[acyl-carrier protein] <=> (2E)-Octadecenoyl-[acp]. (3R)-3-Hydroxyoctadecanoyl-[acyl-carrier protein] <=> (2E)-Octadecenoyl-[acp] + H2O (R07764, EC 2.3.1.-, 4.2.1.-). Catalysed by 3-hydroxyacyl-[acyl-carrier-protein] dehydratase: 102623523.
- (2E)-Octadecenoyl-[acp] <=> Octadecanoyl-[acyl-carrier protein]. (2E)-Octadecenoyl-[acp] + NADH + H+ <=> Octadecanoyl-[acyl-carrier protein] + NAD+ (R07765, EC 1.3.1.9). Catalysed by enoyl-[acyl-carrier protein] reductase I: 102609936.
- Octadecanoyl-[acyl-carrier protein] => Oleoyl-[acyl-carrier protein]. Octadecanoyl-[acyl-carrier protein] + 2 Reduced ferredoxin + Oxygen + 2 H+ <=> Oleoyl-[acyl-carrier protein] + 2 Oxidized ferredoxin + 2 H2O (R03370, EC 1.14.19.2). Catalysed by acyl-[acyl-carrier protein] desaturase: 102609460, 102609735, 102618601, 102618674, 102619477, 102626031.
- Oleoyl-[acyl-carrier protein] => (9Z)-Octadecenoic acid. Oleoyl-[acyl-carrier protein] + H2O <=> Acyl-carrier protein + (9Z)-Octadecenoic acid (R02814, EC 3.1.2.14). Catalysed by fatty acyl-ACP thioesterase A: 102607356.
- Octadecanoyl-[acyl-carrier protein] => Octadecanoic acid. Octadecanoyl-[acyl-carrier protein] + H2O <=> Acyl-carrier protein + Octadecanoic acid (R08163, EC 3.1.2.14). Catalysed by fatty acyl-ACP thioesterase A: 102607356.
- Octanoyl-[acp] => Octanoic acid. Octanoyl-[acp] + H2O <=> Acyl-carrier protein + Octanoic acid (R08157, EC 3.1.2.21). Catalysed by fatty acyl-ACP thioesterase B: FATB (102577983), 102623135.
- Decanoyl-[acp] => Decanoic acid. Decanoyl-[acp] + H2O <=> Acyl-carrier protein + Decanoic acid (R08158, EC 3.1.2.21). Catalysed by fatty acyl-ACP thioesterase B: FATB, 102623135.
- Dodecanoyl-[acyl-carrier protein] => Dodecanoic acid. Dodecanoyl-[acyl-carrier protein] + H2O <=> Acyl-carrier protein + Dodecanoic acid (R04014, EC 3.1.2.14, 3.1.2.21). Catalysed by fatty acyl-ACP thioesterase B: FATB, 102623135.
- Tetradecanoyl-[acp] => Tetradecanoic acid. Tetradecanoyl-[acp] + H2O <=> Acyl-carrier protein + Tetradecanoic acid (R08159, EC 3.1.2.14). Catalysed by fatty acyl-ACP thioesterase B: FATB, 102623135.
- Hexadecanoyl-[acp] => Hexadecanoic acid. Hexadecanoyl-[acp] + H2O <=> Acyl-carrier protein + Hexadecanoic acid (R01706, EC 3.1.2.14). Catalysed by fatty acyl-ACP thioesterase B: FATB, 102623135.
- Hexadecanoyl-[acp] => Hexadecenoyl-[acyl-carrier protein]. Hexadecanoyl-[acp] + 2 Reduced ferredoxin + Oxygen + 2 H+ <=> Hexadecenoyl-[acyl-carrier protein] + 2 Oxidized ferredoxin + 2 H2O (R08161, EC 1.14.19.2). Catalysed by acyl-[acyl-carrier protein] desaturase: 102609460, 102609735, 102618601, 102618674, 102619477, 102626031.
- Hexadecenoyl-[acyl-carrier protein] => (9Z)-Hexadecenoic acid. Hexadecenoyl-[acyl-carrier protein] + H2O <=> Acyl-carrier protein + (9Z)-Hexadecenoic acid (R08162, EC 3.1.2.14). Catalysed by fatty acyl-ACP thioesterase A: 102607356.
- Long-chain fatty acid => Long-chain acyl-CoA. ATP + Long-chain fatty acid + CoA <=> AMP + Diphosphate + Long-chain acyl-CoA (R00390, EC 6.2.1.3). Catalysed by long-chain-fatty-acid---CoA ligase: 102610650, 102611380, 102613044, 102614637, 102614799, 102619080, 102619759, 102628813.
- Malonate => Malonyl-CoA. ATP + Malonate + CoA <=> AMP + Diphosphate + Malonyl-CoA (R12300, EC 6.2.1.76, 6.2.1.-). Catalysed by malonyl-CoA/methylmalonyl-CoA synthetase: 102619243.
- Long-chain acyl-[acyl-carrier protein] => Long-chain fatty acid. Long-chain acyl-[acyl-carrier protein] + H2O <=> Acyl-carrier protein + Long-chain fatty acid (R12329, EC 3.1.2.14, 3.1.2.21). Catalysed by fatty acyl-ACP thioesterase B: FATB, 102623135; fatty acyl-ACP thioesterase A: 102607356.

[Other genes on the map]
- 102611818: acyl carrier protein 3, mitochondrial isoform X1 [K03955]
- 102611885: acyl carrier protein 2, mitochondrial [K03955]
- 102615166: acyl carrier protein 1, mitochondrial [K03955]

[Modules complete in this genome]
- beta-Oxidation, acyl-CoA synthesis (M00086)
- Fatty acid biosynthesis, initiation (M00082)
- Fatty acid biosynthesis, elongation (M00083)
